MapMan bin: RNA processing > pre-RNA splicing > spliceosome-associated non-snRNP MOS4-associated complex (MAC) > core components > component CDC5/MAC1
Species: Beta vulgaris subsp. vulgaris
Database: MapMan bin assignment (MapMan store resource 534)
Identifier: 16.1.3.1.2
Parent bin: RNA processing > pre-RNA splicing > spliceosome-associated non-snRNP MOS4-associated complex (MAC) > core components

Genes assigned to this bin (2):
- bv_028030_hsuo
- bv4_079310_oref
